Organism: Zea mays
Source: MapMan bin assignment (MapMan store resource 537)

Uridylyltransferase (1):
- LOC100383526 (Protein HESO1)

Uridylyltransferase (2):
LOC100383501, LOC103626268

Regulatory protein (3):
- LOC100283601 (kelch motif family protein)
- LOC100384626 (F-box/kelch-repeat protein)
- LOC103626964 (F-box/kelch-repeat protein At3g61590-like)

Methylated exoribonuclease (3):
- LOC100383366 (Small RNA degrading nuclease 5)
- LOC100501283 (uncharacterized LOC100501283)
- LOC103645842 (small RNA degrading nuclease 1)

Unmethylated exoribonuclease (1):
- LOC100382828 (uncharacterized LOC100382828)

MapMan bin: RNA processing > mRNA silencing > miRNA pathway > miRNA degradation
Identifier: 16.5.2.3
Parent bin: RNA processing > mRNA silencing > miRNA pathway
Child terms with annotated genes: RNA processing > mRNA silencing > miRNA pathway > miRNA degradation > uridylyltransferase (HESO1) (1); RNA processing > mRNA silencing > miRNA pathway > miRNA degradation > uridylyltransferase (URT1) (2); RNA processing > mRNA silencing > miRNA pathway > miRNA degradation > regulatory protein (HWS) (3); RNA processing > mRNA silencing > miRNA pathway > miRNA degradation > methylated miRNA exoribonuclease (SDN) (3); RNA processing > mRNA silencing > miRNA pathway > miRNA degradation > unmethylated miRNA exoribonuclease (ATRM2) (1)
